Selenocysteinyl-tRNA(Sec) biosynthesis in Pseudolactococcus insecticola

Class: Aminoacyl-tRNA biosynthesis. Proteins placed by automatic annotation (unreviewed entries).

Sub-pathway: L-seryl-tRNA(Sec) from L-serine and tRNA(Sec)
Step 1 of 1: serine--tRNA ligase (EC 6.1.1.11). Genes: serS (Hs20B_01480, A0A6A0B355)
  tRNA(Sec) + L-serine + ATP = L-seryl-tRNA(Sec) + AMP + diphosphate + H(+) [RHEA:42580]
  tRNA(Ser) + L-serine + ATP = L-seryl-tRNA(Ser) + AMP + diphosphate + H(+) [RHEA:12292]
